Metabolic network maranas_iVS941_2 of Methanosarcina acetivorans (strain ATCC 35395 / DSM 2834 / JCM 12185 / C2A): one group of reactions.

- CDPGS (CDPGS): ATP + (2R)-2,3-bisphosphoglycerate => Cyclic 2,3-bisphospho-D-glycerate + ADP + phosphate [cytoplasm]
- Adenylate cyclase (ADNCYC): ATP => diphosphate + 3',5'-cyclic AMP [cytoplasm]

Group: Lyases: phosphorus-oxygen lyases (EC 4.6)
